Selenocompound metabolism - Porphyromonas crevioricanis
KEGG pathway pcre00450
Organism: Porphyromonas crevioricanis (Prokaryotes > Bacteria > Bacteroidota > Porphyromonas)
Genes are placed on KEGG's reference pathway by orthology. The organism may not use every step.
Class: Metabolism > Metabolism of other amino acids

Reactions:
* L-Selenocysteine => L-Alanine + Hydrogen selenide. L-Selenocysteine + Reduced acceptor <=> Hydrogen selenide + L-Alanine + Acceptor (R03599, EC 4.4.1.16). Catalysed by cysteine desulfurase / selenocysteine lyase: sufS (NCTC12858_00532).
* Hydrogen selenide => Selenophosphoric acid. ATP + Hydrogen selenide + H2O <=> AMP + Selenophosphoric acid + Orthophosphate (R03595, EC 2.7.9.3). Catalysed by selenide, water dikinase: selD (NCTC12858_01600).
* L-Selenomethionine => Methaneselenol. L-Selenomethionine + H2O <=> Methaneselenol + Ammonia + 2-Oxobutanoate (R04770, EC 4.4.1.11). Catalysed by methionine-gamma-lyase: mdeA (NCTC12858_01232).
* L-Selenomethionine => Selenomethionyl-tRNA(Met). ATP + L-Selenomethionine + tRNA(Met) <=> AMP + Diphosphate + Selenomethionyl-tRNA(Met) (R04773, EC 6.1.1.10). Catalysed by methionyl-tRNA synthetase: metG (NCTC12858_00138).
* Selenite => Hydrogen selenide. Hydrogen selenide + 3 NADP+ + 3 H2O <=> Selenite + 3 NADPH + 5 H+ (R03596, EC 1.8.1.9). Catalysed by thioredoxin reductase (NADPH): trxB (NCTC12858_01809).
* Methylselenic acid => Methaneselenol. 2 NADPH + 2 H+ + Methylselenic acid <=> 2 NADP+ + 2 H2O + Methaneselenol (R09372, EC 1.8.1.9). Catalysed by thioredoxin reductase (NADPH): trxB.
